# Glycolysis / Gluconeogenesis - Muscardinus avellanarius (hazel dormouse)
KEGG pathway mave00010
Organism: Muscardinus avellanarius (hazel dormouse)
Genes are placed on KEGG's reference pathway by orthology. The organism may not use every step.
Only part of this genome's gene assignments is listed here.
Class: Metabolism > Carbohydrate metabolism

Glycolysis is the process of converting glucose into pyruvate and generating small amounts of ATP (energy) and NADH (reducing power). It is a central pathway that produces important precursor metabolites: six-carbon compounds of glucose-6P and fructose-6P and three-carbon compounds of glycerone-P, glyceraldehyde-3P, glycerate-3P, phosphoenolpyruvate, and pyruvate. Acetyl-CoA, another important precursor metabolite, is produced by oxidative decarboxylation of pyruvate. When the enzyme genes of this pathway are examined in completely sequenced genomes, the reaction steps of three-carbon compounds from glycerone-P to pyruvate form a conserved core module, which is found in almost all organisms and which sometimes contains operon structures in bacterial genomes. Gluconeogenesis is a synthesis pathway of glucose from noncarbohydrate precursors. It is essentially a reversal of glycolysis with minor variations of alternative paths.

Glycolysis (Embden-Meyerhof pathway), glucose => pyruvate (module M00001, partly present)
1. alpha-D-Glucose => alpha-D-Glucose 6-phosphate. ATP + alpha-D-Glucose <=> ADP + alpha-D-Glucose 6-phosphate (R01786, EC 2.7.1.1). Catalysed by hexokinase: HK1 (308261768), HKDC1 (308261769), HK2 (308273783), HK3 (308279366).
2. alpha-D-Glucose 6-phosphate <=> D-Fructose 6-phosphate. Reaction R13199.
3. D-Fructose 6-phosphate => D-Fructose 1,6-bisphosphate. ATP + D-Fructose 6-phosphate <=> ADP + D-Fructose 1,6-bisphosphate (R00756, EC 2.7.1.11). Catalysed by 6-phosphofructokinase 1: PFKL (308263115), PFKM (308269817), PFKP (308277780).
4. D-Fructose 1,6-bisphosphate <=> Glycerone phosphate + D-Glyceraldehyde 3-phosphate (R01068, EC 4.1.2.13). Catalysed by fructose-bisphosphate aldolase, class I: ALDOA (308269353), ALDOB (308272707), ALDOC (308275849).
5. Glycerone phosphate <=> D-Glyceraldehyde 3-phosphate. D-Glyceraldehyde 3-phosphate <=> Glycerone phosphate (R01015, EC 5.3.1.1). Catalysed by triosephosphate isomerase (TIM): TPI1 (308269869).
6. D-Glyceraldehyde 3-phosphate <=> 3-Phospho-D-glyceroyl phosphate. Reaction R01061 or R01063.
7. 3-Phospho-D-glyceroyl phosphate <=> 3-Phospho-D-glycerate. Reaction R01512.
8. 3-Phospho-D-glycerate <=> 2-Phospho-D-glycerate. 2-Phospho-D-glycerate <=> 3-Phospho-D-glycerate (R01518, EC 5.4.2.11). Catalysed by 2,3-bisphosphoglycerate-dependent phosphoglycerate mutase: PGAM1 (308261709), PGAM2 (308266602); bisphosphoglycerate/phosphoglycerate mutase: BPGM (308267183).
9. 2-Phospho-D-glycerate <=> Phosphoenolpyruvate. 2-Phospho-D-glycerate <=> Phosphoenolpyruvate + H2O (R00658, EC 4.2.1.11). Catalysed by enolase 4: ENO4 (308262128).
10. Phosphoenolpyruvate => Pyruvate. ATP + Pyruvate <=> ADP + Phosphoenolpyruvate (R00200, EC 2.7.1.40). Catalysed by pyruvate kinase: PKM (308260860); pyruvate kinase isozymes R/L: PKLR (308260270).

Further reactions
- Pyruvate + Thiamin diphosphate => 2-(alpha-Hydroxyethyl)thiamine diphosphate. Pyruvate + Thiamin diphosphate <=> 2-(alpha-Hydroxyethyl)thiamine diphosphate + CO2 (R00014, EC 1.2.4.1). Catalysed by pyruvate dehydrogenase E1 component subunit beta: PDHB (308276333).
- 2-(alpha-Hydroxyethyl)thiamine diphosphate + Enzyme N6-(lipoyl)lysine <=> [Dihydrolipoyllysine-residue acetyltransferase] S-acetyldihydrolipoyllysine + Thiamin diphosphate (R03270, EC 1.2.4.1). Catalysed by pyruvate dehydrogenase E1 component subunit beta: PDHB.
- Enzyme N6-(dihydrolipoyl)lysine <=> Enzyme N6-(lipoyl)lysine. Enzyme N6-(dihydrolipoyl)lysine + NAD+ <=> Enzyme N6-(lipoyl)lysine + NADH + H+ (R07618, EC 1.8.1.4). Catalysed by dihydrolipoyl dehydrogenase: DLD (308266614).
- alpha-D-Glucose <=> beta-D-Glucose (R01602, EC 5.1.3.3). Catalysed by aldose 1-epimerase: GALM (308274359).
- beta-D-Glucose => beta-D-Glucose 6-phosphate. ATP + beta-D-Glucose <=> ADP + beta-D-Glucose 6-phosphate (R01600, EC 2.7.1.1). Catalysed by hexokinase: HK1, HKDC1, HK2, HK3.
- alpha-D-Glucose 6-phosphate => alpha-D-Glucose. alpha-D-Glucose 6-phosphate + H2O <=> alpha-D-Glucose + Orthophosphate (R01788, EC 3.1.3.9). Catalysed by glucose-6-phosphatase: G6PC2 (308258730), G6PC1 (308274454), G6PC3 (308275219).
- 3-Phospho-D-glyceroyl phosphate <=> 2,3-Bisphospho-D-glycerate (R01662, EC 5.4.2.4). Catalysed by bisphosphoglycerate/phosphoglycerate mutase: BPGM.
- 2,3-Bisphospho-D-glycerate <=> 3-Phospho-D-glycerate. 2,3-Bisphospho-D-glycerate + Protein histidine <=> 3-Phospho-D-glycerate + Protein N(tau)-phospho-L-histidine (R01516, EC 5.4.2.11). Catalysed by bisphosphoglycerate/phosphoglycerate mutase: BPGM.
- 2,3-Bisphospho-D-glycerate => 2-Phospho-D-glycerate. 2,3-Bisphospho-D-glycerate + H2O <=> 2-Phospho-D-glycerate + Orthophosphate (R09532, EC 3.1.3.80). Catalysed by multiple inositol-polyphosphate phosphatase / 2,3-bisphosphoglycerate 3-phosphatase: MINPP1 (308262739).
- Acetate => Acetyl-CoA. ATP + Acetate + CoA <=> AMP + Diphosphate + Acetyl-CoA (R00235, EC 6.2.1.1). Catalysed by acetyl-CoA synthetase: ACSS2 (308277243), ACSS1 (308277287).
- Acetaldehyde <=> Acetate. Acetaldehyde + NAD+ + H2O <=> Acetate + NADH + H+ (R00710, EC 1.2.1.3). Catalysed by aldehyde dehydrogenase family 9 member A1: ALDH9A1 (308264853).
- Ethanol <=> Acetaldehyde. Ethanol + NADP+ <=> Acetaldehyde + NADPH + H+ (R00746, EC 1.1.1.2). Catalysed by alcohol dehydrogenase (NADP+): AKR1A1 (308260717).
- Ethanol <=> Acetaldehyde. Ethanol + NAD+ <=> Acetaldehyde + NADH + H+ (R00754, EC 1.1.1.1). Catalysed by alcohol dehydrogenase 4: LOC308264391 (308264391).
- D-Glucose 1-phosphate <=> alpha-D-Glucose 6-phosphate (R00959, EC 5.4.2.2). Catalysed by phosphoglucomutase: PGM1 (308260578).
